Phytohormone action > signalling peptides > CRP (cysteine-rich-peptide) category > EC1-peptide activity > EC1-precursor polypeptide
Cucumis sativus L., MapMan bin assignment (PLAZA 5.0)

Identifier: 11.10.2.5.1
Parent bin: Phytohormone action > signalling peptides > CRP (cysteine-rich-peptide) category > EC1-peptide activity

Genes assigned to this bin (3):
- CsaV3_1G013940
- CsaV3_6G005210
- CsaV3_6G002570
